One subsystem of Gut microbiome atlas model msp_1995, a genome-scale metabolic model of unclassified RF39 Mollicutes (metagenomic species pangenome msp_1995): 3 reactions.
The model file names no subsystems; reactions are grouped by the subsystem or pathway that their identifiers have in BiGG, VMH, KEGG or MetaCyc, so a group may be only a fragment of its pathway.

1. L-Glutamate racemase, EC 5.1.1.3
   L-Glutamate ⇌ D-Glutamate  (cytosol)

2. UDP-N-acetylmuramoyl-L-alanine:D-glutamate ligase(ADP-forming), EC 6.3.2.9
   ATP + D-Glutamate + UDP-N-acetylmuramoyl-L-alanine → ADP + Phosphate + H+ + UDP-N-acetylmuramoyl-L-alanyl-D-glutamate  (cytosol)

3. UDP-N-acetylmuramate:L-alanine ligase (ADP-forming), EC 6.3.2.8
   ATP + L-Alanine + UDP-MurNAc → ADP + Phosphate + H+ + UDP-N-acetylmuramoyl-L-alanine  (cytosol)

Subsystem: D-Glutamine and D-glutamate metabolism